Organism: Amphiprion ocellaris. Proteins placed by automatic annotation (unreviewed entries).

Member. Genes: ENSAOCG00000023863.2 (A0A3Q1BWB8)
  butanoyl-CoA + H2O = butanoate + CoA + H(+) [RHEA:40111]

Pathway: fatty acid metabolism (lipid metabolism) in Amphiprion ocellaris.
